Organism: Physcomitrium patens
Source: MapMan bin assignment (MapMan store resource 542)

Genes assigned to this bin (2):
- pp3c4_7680v3.1
- pp3c1_16500v3.1

MapMan bin: Photosynthesis > photorespiration > glycerate:glycolate transporter
Identifier: 1.3.8
Parent bin: Photosynthesis > photorespiration
